Chorismate biosynthesis in Catenovulum maritimum

Class: Metabolic intermediate biosynthesis. Proteins placed by automatic annotation (unreviewed entries).

Sub-pathway: chorismate from D-erythrose 4-phosphate and phosphoenolpyruvate
Step 1 of 7: 3-deoxy-7-phosphoheptulonate synthase (EC 2.5.1.54). Genes: XM47_17690 (A0A0J8GT11)
  D-erythrose 4-phosphate + phosphoenolpyruvate + H2O = 7-phospho-2-dehydro-3-deoxy-D-arabino-heptonate + phosphate [RHEA:14717]
Step 2 of 7: 3-dehydroquinate synthase (EC 4.2.3.4). Genes: aroB (XM47_05670, A0A0J8GT69)
  7-phospho-2-dehydro-3-deoxy-D-arabino-heptonate = 3-dehydroquinate + phosphate [RHEA:21968]
Step 3 of 7: 3-dehydroquinate dehydratase (EC 4.2.1.10). Genes: aroQ (XM47_17815, A0A0J8JHB0)
  3-dehydroquinate = 3-dehydroshikimate + H2O [RHEA:21096]
Step 4 of 7: shikimate dehydrogenase (NADP(+)) (EC 1.1.1.25). Genes: aroE (XM47_06520, A0A0J8GTK1)
  shikimate + NADP(+) = 3-dehydroshikimate + NADPH + H(+) [RHEA:17737]
Step 5 of 7: shikimate kinase (EC 2.7.1.71). Genes: aroK (XM47_05675, A0A0J8GYY1)
  shikimate + ATP = 3-phosphoshikimate + ADP + H(+) [RHEA:13121]
Step 6 of 7: 3-phosphoshikimate 1-carboxyvinyltransferase (EC 2.5.1.19). Genes: aroA (XM47_01285, A0A0J8H186)
  3-phosphoshikimate + phosphoenolpyruvate = 5-O-(1-carboxyvinyl)-3-phosphoshikimate + phosphate [RHEA:21256]
Step 7 of 7: chorismate synthase (EC 4.2.3.5). Genes: aroC (XM47_10400, A0A0J8GQR2)
  5-O-(1-carboxyvinyl)-3-phosphoshikimate = chorismate + phosphate [RHEA:21020]
